# Pyruvate metabolism - Saccharothrix espanaensis
KEGG pathway sesp00620
Organism: Saccharothrix espanaensis (Prokaryotes > Bacteria > Actinomycetota > Saccharothrix)
Derived from the reference map by orthology, which does not show that the pathway is active here.
Class: Metabolism > Carbohydrate metabolism

Pyruvate oxidation, pyruvate => acetyl-CoA (module M00307, complete in this genome)
(1) Pyruvate + Thiamin diphosphate => 2-(alpha-Hydroxyethyl)thiamine diphosphate. Pyruvate + Thiamin diphosphate <=> 2-(alpha-Hydroxyethyl)thiamine diphosphate + CO2 (R00014, EC 1.2.4.1). Catalysed by pyruvate dehydrogenase E1 component: aceE (BN6_15830).
(2) 2-(alpha-Hydroxyethyl)thiamine diphosphate + Enzyme N6-(lipoyl)lysine <=> [Dihydrolipoyllysine-residue acetyltransferase] S-acetyldihydrolipoyllysine + Thiamin diphosphate (R03270, EC 1.2.4.1). Catalysed by pyruvate dehydrogenase E1 component: aceE.
(3) [Dihydrolipoyllysine-residue acetyltransferase] S-acetyldihydrolipoyllysine <=> Acetyl-CoA + Enzyme N6-(dihydrolipoyl)lysine. Acetyl-CoA + Enzyme N6-(dihydrolipoyl)lysine <=> CoA + [Dihydrolipoyllysine-residue acetyltransferase] S-acetyldihydrolipoyllysine (R02569, EC 2.3.1.12). Catalysed by pyruvate dehydrogenase E2 component (dihydrolipoyllysine-residue acetyltransferase): sucB (BN6_15980).
- Alternative to steps 1-3: Pyruvate => Acetyl-CoA. Pyruvate + CoA + NAD+ <=> Acetyl-CoA + CO2 + NADH + H+ (R00209, EC 1.2.1.104). Catalysed by pyruvate dehydrogenase E1 component: aceE; dihydrolipoyl dehydrogenase: BN6_15990, lpd (BN6_73620); pyruvate dehydrogenase E2 component (dihydrolipoyllysine-residue acetyltransferase): sucB. Alternatively: 2 Reduced ferredoxin + Acetyl-CoA + CO2 + 2 H+ <=> 2 Oxidized ferredoxin + Pyruvate + CoA (R01196, EC 1.2.7.11). Catalysed by 2-oxoglutarate/2-oxoacid ferredoxin oxidoreductase subunit alpha: BN6_80160; 2-oxoglutarate/2-oxoacid ferredoxin oxidoreductase subunit beta: BN6_80170.
(4) Enzyme N6-(dihydrolipoyl)lysine <=> Enzyme N6-(lipoyl)lysine. Enzyme N6-(dihydrolipoyl)lysine + NAD+ <=> Enzyme N6-(lipoyl)lysine + NADH + H+ (R07618, EC 1.8.1.4). Catalysed by dihydrolipoyl dehydrogenase: BN6_15990, lpd.

Further reactions
- Acetyl phosphate <=> Acetate. ATP + Acetate <=> ADP + Acetyl phosphate (R00315, EC 2.7.2.1). Catalysed by acetate kinase: ackA1 (BN6_38060), ackA2 (BN6_45490).
- Oxaloacetate <=> (S)-Malate. (S)-Malate + NAD+ <=> Oxaloacetate + NADH + H+ (R00342, EC 1.1.1.37). Catalysed by malate dehydrogenase: mdh (BN6_77990).
- Pyruvate <=> Phosphoenolpyruvate. ATP + Pyruvate + H2O <=> AMP + Phosphoenolpyruvate + Orthophosphate (R00199, EC 2.7.9.2). Catalysed by pyruvate, water dikinase: BN6_51210.
- Phosphoenolpyruvate => Pyruvate. ATP + Pyruvate <=> ADP + Phosphoenolpyruvate (R00200, EC 2.7.1.40). Catalysed by pyruvate kinase: pyk (BN6_68220).
- Acetyl phosphate => Acetate. Acetyl phosphate + H2O <=> Acetate + Orthophosphate (R00317, EC 3.6.1.7). Catalysed by acylphosphatase: BN6_71430.
- Acetate <=> Acetyl adenylate. ATP + Acetate <=> Diphosphate + Acetyl adenylate (R00316, EC 6.2.1.1). Catalysed by acetyl-CoA synthetase: acsA (BN6_03060), BN6_32730.
- Acetyl adenylate <=> Acetyl-CoA. Acetyl adenylate + CoA <=> AMP + Acetyl-CoA (R00236, EC 6.2.1.1). Catalysed by acetyl-CoA synthetase: acsA, BN6_32730.
- Acetyl-CoA => Acetoacetyl-CoA. 2 Acetyl-CoA <=> CoA + Acetoacetyl-CoA (R00238, EC 2.3.1.9). Catalysed by acetyl-CoA C-acetyltransferase: fadA1 (BN6_07730), BN6_73090, fadA5 (BN6_67940), fadI (BN6_83710).
- Acetyl-CoA => (S)-Malate. (S)-Malate + CoA <=> Acetyl-CoA + H2O + Glyoxylate (R00472, EC 2.3.3.9). Catalysed by malate synthase: aceB (BN6_71220).
- (S)-Malate <=> Pyruvate. (S)-Malate + NAD+ <=> Pyruvate + CO2 + NADH + H+ (R00214, EC 1.1.1.38). Catalysed by malate dehydrogenase (oxaloacetate-decarboxylating): BN6_05070, BN6_75500.
- Pyruvate => Oxaloacetate. ATP + Pyruvate + HCO3- <=> ADP + Orthophosphate + Oxaloacetate (R00344, EC 6.4.1.1). Catalysed by pyruvate carboxylase: pyc (BN6_71630).
- Pyruvate => Acetate. Pyruvate + Ubiquinone + H2O <=> Acetate + Ubiquinol + CO2 (R03145, EC 1.2.5.1). Catalysed by pyruvate dehydrogenase (quinone): poxB (BN6_50800).
- Acetyl-CoA => Malonyl-CoA. ATP + Acetyl-CoA + HCO3- <=> ADP + Orthophosphate + Malonyl-CoA (R00742, EC 6.4.1.2). Catalysed by acetyl-CoA/propionyl-CoA/long-chain acyl-CoA carboxylase, biotin carboxylase, biotin carboxyl carrier protein: bccA (BN6_76770), BN6_48350, BN6_54840.
- Acetyl-CoA => alpha-Isopropylmalate. alpha-Isopropylmalate + CoA <=> Acetyl-CoA + 3-Methyl-2-oxobutanoic acid + H2O (R01213, EC 2.3.3.13). Catalysed by 2-isopropylmalate synthase: BN6_02500, leuA (BN6_23650), BN6_71960.
- Phosphoenolpyruvate => Pyruvate. Nucleoside triphosphate + Pyruvate <=> NDP + Phosphoenolpyruvate (R02320, EC 2.7.1.40). Catalysed by pyruvate kinase: pyk.
- Oxaloacetate <=> Phosphoenolpyruvate. GTP + Oxaloacetate <=> GDP + Phosphoenolpyruvate + CO2 (R00431, EC 4.1.1.32). Catalysed by phosphoenolpyruvate carboxykinase (GTP): pckG (BN6_84020).
- Oxaloacetate <=> Phosphoenolpyruvate. ITP + Oxaloacetate <=> IDP + Phosphoenolpyruvate + CO2 (R00726, EC 4.1.1.32). Catalysed by phosphoenolpyruvate carboxykinase (GTP): pckG.
- (S)-Malate <=> Fumarate. (S)-Malate <=> Fumarate + H2O (R01082, EC 4.2.1.2). Catalysed by fumarate hydratase, class I: fumB (BN6_17760); fumarate hydratase, class II: BN6_08040.
- (S)-Lactate => Acetate. (S)-Lactate + Oxygen <=> Acetate + CO2 + H2O (R00319, EC 1.13.12.4). Catalysed by lactate 2-monooxygenase: BN6_12720.
- Acetaldehyde <=> Acetate. Acetaldehyde + NAD+ + H2O <=> Acetate + NADH + H+ (R00710, EC 1.2.1.3). Catalysed by aldehyde dehydrogenase (NAD+): BN6_13450, dhaS3 (BN6_77230).
- Acetaldehyde <=> Acetate. Acetaldehyde + NADP+ + H2O <=> Acetate + NADPH + H+ (R00711, EC 1.2.1.-). Catalysed by aldehyde dehydrogenase: BN6_12930.
- (R)-S-Lactoylglutathione => (R)-Lactate. (R)-S-Lactoylglutathione + H2O <=> Glutathione + (R)-Lactate (R01736, EC 3.1.2.6). Catalysed by hydroxyacylglutathione hydrolase: BN6_24740, BN6_26510.

Compounds on the reference map, across all species
Pyruvate; Acetyl-CoA; Acetate; Oxaloacetate; Succinate; Formate; Thiamin diphosphate; Phosphoenolpyruvate; Malonyl-CoA; Acetaldehyde; Fumarate; (S)-Malate; (S)-Lactate; Acetyl phosphate; (R)-Lactate; Acetoacetyl-CoA; (S)-Lactaldehyde; Ethanol; Methylglyoxal; (R)-Lactaldehyde; (R)-2-Hydroxybutane-1,2,4-tricarboxylate; (R)-2-Ethylmalate; alpha-Isopropylmalate; Acetylenedicarboxylate; (R)-S-Lactoylglutathione; 2-Hydroxyethylenedicarboxylate; 2-(alpha-Hydroxyethyl)thiamine diphosphate; Acetyl adenylate; 2-Propylmalate; Enzyme N6-(lipoyl)lysine; Enzyme N6-(dihydrolipoyl)lysine; [Dihydrolipoyllysine-residue acetyltransferase] S-acetyldihydrolipoyllysine

Modules complete in this genome
- Pyruvate oxidation, pyruvate => acetyl-CoA (M00307)

Related pathways
- Glycolysis / Gluconeogenesis; Citrate cycle (TCA cycle); Fatty acid biosynthesis; Alanine, aspartate and glutamate metabolism; Glycine, serine and threonine metabolism; Valine, leucine and isoleucine biosynthesis; Lysine biosynthesis; Glyoxylate and dicarboxylate metabolism; Propanoate metabolism; Butanoate metabolism; Nicotinate and nicotinamide metabolism; Biosynthesis of type II polyketide backbone; Biosynthesis of enediyne antibiotics
